Pathway: Degradation of flavonoids - Streptomyces mirabilis
KEGG pathway smib00946
Organism: Streptomyces mirabilis (Prokaryotes > Bacteria > Actinomycetota > Streptomyces)
Genes are placed on KEGG's reference pathway by orthology. The organism may not use every step.
Only part of this genome's gene assignments is listed here.
Class: Metabolism > Biosynthesis of other secondary metabolites

[Reactions]
  Daidzin => Daidzein. Daidzin + H2O <=> Daidzein + beta-D-Glucose (R13051, EC 3.2.1.21). Catalysed by beta-glucosidase: SMIR_09090, SMIR_33615; beta-glucosidase: SMIR_25880.
  Genistin => Genistein. Genistin + H2O <=> Genistein + beta-D-Glucose (R13052, EC 3.2.1.21). Catalysed by beta-glucosidase: SMIR_09090, SMIR_33615; beta-glucosidase: SMIR_25880.
  Isoquercitrin => Quercetin. Isoquercitrin + H2O <=> Quercetin + beta-D-Glucose (R13065, EC 3.2.1.21). Catalysed by beta-glucosidase: SMIR_09090, SMIR_33615; beta-glucosidase: SMIR_25880.
  Naringenin 7-O-beta-D-glucoside => Naringenin. Naringenin 7-O-beta-D-glucoside + H2O <=> Naringenin + beta-D-Glucose (R13081, EC 3.2.1.21). Catalysed by beta-glucosidase: SMIR_09090, SMIR_33615; beta-glucosidase: SMIR_25880.
